# Phenylalanine metabolism - Apis laboriosa (Himalayan honeybee)
KEGG pathway alab00360
Organism: Apis laboriosa (Himalayan honeybee) (Eukaryotes > Animals > Insects > Hymenoptera)
Derived from the reference map by orthology, which does not show that the pathway is active here.
Class: Metabolism > Amino acid metabolism

## Reactions
Phenylpyruvate <=> L-Phenylalanine. L-Phenylalanine + 2-Oxoglutarate <=> Phenylpyruvate + L-Glutamate (R00694, EC 2.6.1.1, 2.6.1.5). Catalysed by tyrosine aminotransferase: Tat (122713097); aspartate aminotransferase, cytoplasmic: Got1 (122713719); aspartate aminotransferase, mitochondrial: Got2 (122720214).
Phenylpyruvate => 2-Hydroxyphenylacetate. Phenylpyruvate + Oxygen <=> 2-Hydroxyphenylacetate + CO2 (R01372, EC 1.13.11.27). Catalysed by 4-hydroxyphenylpyruvate dioxygenase: Hpd (122712242).
Phenylacetaldehyde <=> Phenylacetic acid. Phenylacetaldehyde + NAD+ + H2O <=> Phenylacetic acid + NADH + H+ (R02536, EC 1.2.1.5). Catalysed by aldehyde dehydrogenase (NAD(P)+): Aldh-III (122713451).
Phenylacetaldehyde <=> Phenylacetic acid. Phenylacetaldehyde + NADP+ + H2O <=> Phenylacetic acid + NADPH + H+ (R02537, EC 1.2.1.5). Catalysed by aldehyde dehydrogenase (NAD(P)+): Aldh-III.
L-Phenylalanine => Phenethylamine. L-Phenylalanine <=> Phenethylamine + CO2 (R00699, EC 4.1.1.28). Catalysed by aromatic-L-amino-acid/L-tryptophan decarboxylase: Ddc (122713101), 122713125.
Phenethylamine <=> Phenylacetaldehyde. Phenethylamine + Oxygen + H2O <=> Phenylacetaldehyde + Ammonia + Hydrogen peroxide (R02613, EC 1.4.3.4). Catalysed by monoamine oxidase: 122713142.
L-Phenylalanine => L-Tyrosine. Tetrahydrobiopterin + L-Phenylalanine + Oxygen <=> Dihydrobiopterin + L-Tyrosine + H2O (R01795, EC 1.14.16.1). Catalysed by phenylalanine-4-hydroxylase: Hn (122715246).
